Pathway: Glycerophospholipid metabolism - Cornus florida (flowering dogwood)
KEGG pathway cflo00564
Organism: Cornus florida (flowering dogwood) (Eukaryotes > Plants > Eudicots > Dogwood family)
Genes are placed on KEGG's reference pathway by orthology. The organism may not use every step.
Only part of this genome's gene assignments is listed here.
Class: Metabolism > Lipid metabolism

Reactions:
- Choline => Choline phosphate. ATP + Choline <=> ADP + Choline phosphate (R01021, EC 2.7.1.32). Catalysed by choline/ethanolamine kinase: 132273443.
- Ethanolamine => Ethanolamine phosphate. ATP + Ethanolamine <=> ADP + Ethanolamine phosphate (R01468, EC 2.7.1.82). Catalysed by ethanolamine kinase: 132279932; choline/ethanolamine kinase: 132273443.
- Phosphatidylcholine => Phosphatidate. Phosphatidylcholine + H2O <=> Phosphatidate + Choline (R01310, EC 3.1.4.4). Catalysed by phospholipase D3/4: 132304541.
- 1,2-Diacyl-sn-glycerol => Phosphatidate. ATP + 1,2-Diacyl-sn-glycerol <=> ADP + Phosphatidate (R02240, EC 2.7.1.107). Catalysed by diacylglycerol kinase (ATP): 132287011.
- Phosphatidylcholine => 1-Acyl-sn-glycero-3-phosphocholine. Phosphatidylcholine + H2O <=> 1-Acyl-sn-glycero-3-phosphocholine + Fatty acid (R01315, EC 3.1.1.4). Catalysed by secretory phospholipase A2: 132279024.
- Phosphatidylcholine => 2-Acyl-sn-glycero-3-phosphocholine. Phosphatidylcholine + H2O <=> 2-Acyl-sn-glycero-3-phosphocholine + Fatty acid (R01316, EC 3.1.1.32). Catalysed by phospholipase A1: 132279488.
- sn-Glycerol 3-phosphate <=> Glycerone phosphate. sn-Glycerol 3-phosphate + FAD <=> Glycerone phosphate + FADH2 (R00848, EC 1.1.5.3). Catalysed by glycerol-3-phosphate dehydrogenase: 132271094.
- CDP-glycerol => sn-Glycerol 3-phosphate. CDP-glycerol + H2O <=> CMP + sn-Glycerol 3-phosphate (R00855, EC 3.6.1.16). Catalysed by manganese-dependent ADP-ribose/CDP-alcohol diphosphatase: 132303787.
- Phosphatidylserine => 2-Acyl-sn-glycero-3-phosphoserine. Phosphatidylserine + H2O <=> 2-Acyl-sn-glycero-3-phosphoserine + Fatty acid (R04034, EC 3.1.1.32). Catalysed by phospholipase A1: 132279488.
- Phosphatidylethanolamine => Phosphatidate. Phosphatidylethanolamine + H2O <=> Ethanolamine + Phosphatidate (R02051, EC 3.1.4.4). Catalysed by phospholipase D3/4: 132304541.
- Phosphatidylethanolamine => 1-Acyl-sn-glycero-3-phosphoethanolamine. Phosphatidylethanolamine + H2O <=> 1-Acyl-sn-glycero-3-phosphoethanolamine + Fatty acid (R02053, EC 3.1.1.4). Catalysed by secretory phospholipase A2: 132279024.
- Phosphatidylethanolamine => 2-Acyl-sn-glycero-3-phosphoethanolamine. Phosphatidylethanolamine + H2O <=> 2-Acyl-sn-glycero-3-phosphoethanolamine + Fatty acid (R02054, EC 3.1.1.32). Catalysed by phospholipase A1: 132279488.
- Phosphatidylethanolamine => Phosphatidylserine. Phosphatidylethanolamine + L-Serine <=> Phosphatidylserine + Ethanolamine (R07376, EC 2.7.8.29). Catalysed by phosphatidylserine synthase 2: 132295400.
- Phosphatidylglycerophosphate => Phosphatidylglycerol. Phosphatidylglycerophosphate + H2O <=> Phosphatidylglycerol + Orthophosphate (R02029, EC 3.1.3.27). Catalysed by phosphatidylglycerophosphatase: 132309003.
- CDP-diacylglycerol => 1-Phosphatidyl-D-myo-inositol. CDP-diacylglycerol + myo-Inositol <=> CMP + 1-Phosphatidyl-D-myo-inositol (R01802, EC 2.7.8.11). Catalysed by CDP-diacylglycerol--inositol 3-phosphatidyltransferase: 132274541.

Modules complete in this genome:
- Phosphatidylethanolamine (PE) biosynthesis, ethanolamine => PE (M00092)
